Phenylalanine metabolism - Pukyongia salina
KEGG pathway aue00360
Organism: Pukyongia salina (Prokaryotes > Bacteria > Bacteroidota > Pukyongia)
Genes are placed on KEGG's reference pathway by orthology. The organism may not use every step.
Only part of this genome's gene assignments is listed here.
Class: Metabolism > Amino acid metabolism

Reactions:
* Phenylacetyl-CoA => 2-(1,2-Epoxy-1,2-dihydrophenyl)acetyl-CoA. Phenylacetyl-CoA + Oxygen + NADPH + H+ <=> 2-(1,2-Epoxy-1,2-dihydrophenyl)acetyl-CoA + H2O + NADP+ (R09838, EC 1.14.13.149). Catalysed by ring-1,2-phenylacetyl-CoA epoxidase subunit PaaB: C5O00_03040; ring-1,2-phenylacetyl-CoA epoxidase subunit PaaC: paaI (C5O00_03035); ring-1,2-phenylacetyl-CoA epoxidase subunit PaaD: paaJ (C5O00_03030).
* 2-(1,2-Epoxy-1,2-dihydrophenyl)acetyl-CoA <=> 2-Oxepin-2(3H)-ylideneacetyl-CoA (R09837, EC 5.3.3.18). Catalysed by 2-(1,2-epoxy-1,2-dihydrophenyl)acetyl-CoA isomerase: C5O00_03025.
* 2-Oxepin-2(3H)-ylideneacetyl-CoA => 3-Oxo-5,6-dehydrosuberyl-CoA semialdehyde. 2-Oxepin-2(3H)-ylideneacetyl-CoA + H2O <=> 3-Oxo-5,6-dehydrosuberyl-CoA semialdehyde (R09836, EC 3.3.2.12). Catalysed by oxepin-CoA hydrolase / 3-oxo-5,6-dehydrosuberyl-CoA semialdehyde dehydrogenase: C5O00_03000.
* 3-Oxo-5,6-dehydrosuberyl-CoA semialdehyde => 3-Oxo-5,6-dehydrosuberyl-CoA. 3-Oxo-5,6-dehydrosuberyl-CoA semialdehyde + NADP+ + H2O <=> 3-Oxo-5,6-dehydrosuberyl-CoA + NADPH + H+ (R09820, EC 1.2.1.91). Catalysed by oxepin-CoA hydrolase / 3-oxo-5,6-dehydrosuberyl-CoA semialdehyde dehydrogenase: C5O00_03000.
* 3-Oxo-5,6-dehydrosuberyl-CoA => 5-Carboxy-2-pentenoyl-CoA. 3-Oxo-5,6-dehydrosuberyl-CoA + CoA <=> 5-Carboxy-2-pentenoyl-CoA + Acetyl-CoA (R09839, EC 2.3.1.223). Catalysed by 2-(1,2-epoxy-1,2-dihydrophenyl)acetyl-CoA isomerase: C5O00_03025.
* Phenylacetyl-CoA => Phenylacetic acid. Phenylacetyl-CoA + H2O <=> Phenylacetic acid + CoA (R09840, EC 3.1.2.-). Catalysed by acyl-CoA thioesterase: C5O00_03015.
* Phenylpyruvate <=> L-Phenylalanine. L-Phenylalanine + 2-Oxoglutarate <=> Phenylpyruvate + L-Glutamate (R00694, EC 2.6.1.1, 2.6.1.9). Catalysed by aspartate aminotransferase: C5O00_08755, C5O00_09060; histidinol-phosphate aminotransferase: hisC (C5O00_13030).
* Phenylpyruvate => 2-Hydroxyphenylacetate. Phenylpyruvate + Oxygen <=> 2-Hydroxyphenylacetate + CO2 (R01372, EC 1.13.11.27). Catalysed by 4-hydroxyphenylpyruvate dioxygenase: hppD (C5O00_06000).
* L-Phenylalanine => 2-Phenylacetamide. L-Phenylalanine + Oxygen <=> 2-Phenylacetamide + CO2 (R00698, EC 1.11.1.21). Catalysed by catalase-peroxidase: katG (C5O00_13285).
